Pathway: SNARE interactions in vesicular transport - Oryx dammah (scimitar-horned oryx)
KEGG pathway oda04130
Organism: Oryx dammah (scimitar-horned oryx) (Eukaryotes > Animals > Mammals > Artiodactyla)
The steps and any description are KEGG's general ones. This genome's genes are matched to them by orthology.
Class: Genetic Information Processing > Folding, sorting and degradation

Interactions and regulation (reference wiring, genes placed by orthology)
VAMP1/VAMP2/VAMP3 activates the complex of SNAP23 + STX1A group (STX1A, STX2, STX3, STX1B, STX4).
VAMP4 activates the complex of SNAP23 + STX1A group.
VAMP4 activates the complex of STX16 + STX6 + VTI1B/VTI1A.
YKT6 activates the complex of VTI1B/VTI1A + STX8 + STX7.
BET1L/BET1 activates the complex of SEC22B/120852196 [SEC22] + GOSR2 + STX5.
SEC22B/120852196 [SEC22] activates the complex of BNIP1 + USE1 + STX18.

Genes
STX1A (120878470): syntaxin-1A [K04560]
STX2 (120871553): syntaxin-2 isoform X1 [K08486]
STX3 (120877129): syntaxin-3 isoform X1 [K08486]
STX1B (120877595): syntaxin-1B [K08486]
STX19 (120853126): syntaxin-19 [K08487]
STX11 (120862572): syntaxin-11 [K08487]
STX7 (120863031): syntaxin-7 [K08488]
STX16 (120869374): syntaxin-16 isoform X1 [K08489]
STX5 (120874585): syntaxin-5 isoform X1 [K08490]
STX17 (120862861): syntaxin-17 [K08491]
STX18 (120862223): syntaxin-18 isoform X1 [K08492]
VTI1B (120852791): vesicle transport through interaction with t-SNAREs homolog 1B [K08493]
VTI1A (120873901): vesicle transport through interaction with t-SNAREs homolog 1A isoform X1 [K08493]
GOSR1 (120866253): Golgi SNAP receptor complex member 1 isoform X1 [K08495]
GOSR2 (120866988): Golgi SNAP receptor complex member 2 isoform X1 [K08496]
BNIP1 (120879663): vesicle transport protein SEC20 [K08497]
STX6 (120880497): syntaxin-6 [K08498]
STX8 (120865988): syntaxin-8 isoform X1 [K08501]
BET1L (120874227): BET1-like protein [K08504]
BET1 (120877953): BET1 homolog [K08504]
USE1 (120864231): vesicle transport protein USE1 [K08507]
SNAP23 (120853159): synaptosomal-associated protein 23 isoform X1 [K08508]
SNAP29 (120871324): synaptosomal-associated protein 29 [K08509]
VAMP1 (120858716): vesicle-associated membrane protein 1 isoform X1 [K08510]
VAMP8 (120851509): vesicle-associated membrane protein 8 [K08512]
VAMP4 (120880251): vesicle-associated membrane protein 4 isoform X1 [K08513]
VAMP5 (120851508): vesicle-associated membrane protein 5 [K08514]
VAMP7 (120881845): vesicle-associated membrane protein 7 isoform X1 [K08515]
YKT6 (120877499): synaptobrevin homolog YKT6 [K08516]
120852196: vesicle-trafficking protein SEC22b-like [K08517]
SEC22B (120855991): vesicle-trafficking protein SEC22b [K08517]
STX4 (120877609): syntaxin-4 [K13502]
VAMP2 (120866016): vesicle-associated membrane protein 2 isoform X1 [K13504]
VAMP3 (120880163): vesicle-associated membrane protein 3 [K13505]
